Clusters of the STRING functional association network
Organism: Capsicum annuum

Mixed, incl. Protein C2-DOMAIN ABA-RELATED, and Thermonuclease active site: T459_28485, T459_17575, T459_10720, T459_25179, T459_16789, T459_00331, T459_03387, T459_03388
Mixed, incl. Pattern recognition receptor signaling pathway, and Dual specificity phosphatase, catalytic domain: T459_11429, T459_35733, T459_33836, T459_29329, T459_19306, T459_00155
Mixed, incl. Gamma-tubulin complex, and Protein NEDD1: T459_32844, T459_02817, T459_28435, T459_20465, T459_20768, T459_10509, T459_09615, T459_08224, T459_12783, T459_13119, T459_06278, T459_17926, T459_17356, T459_29181, T459_29797, T459_26056, T459_26054, T459_26278, T459_22471, T459_22756, T459_21856, T459_21951, T459_21950, T459_20265, T459_15641, T459_15790, T459_16039, T459_14160, T459_15443, T459_13229, T459_08995, T459_09836, T459_10078, T459_10089, T459_10413, T459_04124, T459_05599, T459_06055, T459_06938, T459_07034, T459_00629, T459_01227, T459_01693
Mixed, incl. Gamma-tubulin complex, and Protein NEDD1: T459_32844, T459_02817, T459_28435, T459_20465, T459_20768, T459_10509, T459_09615, T459_08224, T459_12783, T459_13119, T459_06278, T459_17926, T459_17356, T459_29797, T459_26056, T459_26054, T459_26278, T459_22471, T459_22756, T459_21951, T459_21950, T459_15641, T459_15790, T459_16039, T459_14160, T459_15443, T459_08995, T459_09836, T459_10078, T459_10089, T459_10413, T459_04124, T459_05599, T459_06055, T459_06938, T459_07034, T459_00629, T459_01227
Mixed, incl. Gamma-tubulin complex, and Protein NEDD1: T459_28435, T459_10509, T459_09615, T459_08224, T459_13119, T459_06278, T459_17926, T459_17356, T459_29797, T459_22471, T459_21951, T459_21950, T459_15641, T459_08995, T459_09836, T459_10078, T459_10089, T459_10413, T459_04124, T459_06055, T459_00629, T459_01227
Gamma-tubulin complex, and Protein NEDD1: T459_28435, T459_10509, T459_08224, T459_13119, T459_17926, T459_17356, T459_29797, T459_22471, T459_21951, T459_21950, T459_15641, T459_08995, T459_09836, T459_10078, T459_10089, T459_10413, T459_06055
Gamma-tubulin complex, and Protein NEDD1: T459_28435, T459_08224, T459_13119, T459_22471, T459_21951, T459_21950, T459_08995, T459_09836, T459_10078, T459_06055
Gamma-tubulin complex component protein: T459_08224, T459_13119, T459_22471, T459_10078, T459_06055
Mixed, incl. Chloroplast RNA processing, and Mitochondrial mRNA processing: T459_32844, T459_02817, T459_20465, T459_20768, T459_26054, T459_26278, T459_22756, T459_15790, T459_14160, T459_15443, T459_05599, T459_06938, T459_07034
Mixed, incl. Chloroplast RNA processing, and Mitochondrial mRNA processing: T459_20465, T459_20768, T459_26054, T459_05599, T459_06938
Mixed, incl. PPR repeat, and Chloroplast RNA modification: T459_21825, T459_33101, T459_28513, T459_00673, T459_05842, T459_18395, T459_19244, T459_35117, T459_34699, T459_34687, T459_32574, T459_15935, PPR1, T459_17563, T459_14425, T459_11334, T459_05734, T459_00880
Mostly uncharacterized, incl. Chloroplast RNA modification, and Response to glucose: T459_33101, T459_28513, T459_05842, T459_35117, T459_34699, T459_34687, T459_32574, T459_15935, T459_11334, T459_05734, T459_00880
Chloroplast RNA modification, and PPR repeat: T459_05842, T459_35117, T459_34699, T459_15935, T459_05734
Mitochondrial mRNA modification, and Pentacotripeptide-repeat region of PRORP: T459_21825, T459_00673, T459_18395, PPR1, T459_14425
Pentatricopeptide repeat domain, and PPR repeat family: T459_33566, T459_04693, T459_04669, T459_06216, T459_09549, T459_13264, T459_34536, T459_32941, T459_26729, T459_26730, T459_25065, T459_24292, T459_21622, T459_22001, T459_19491, T459_16157, T459_13630, T459_11931, T459_12348, T459_10146, T459_06168, T459_00452
Mixed, incl. Pentacotripeptide-repeat region of PRORP, and Pentacotripeptide-repeat region of PRORP: T459_33566, T459_04693, T459_04669, T459_06216, T459_09549, T459_13264, T459_34536, T459_26729, T459_25065, T459_21622, T459_22001, T459_19491, T459_11931, T459_10146
Lateral root morphogenesis, and PPR repeat: T459_04693, T459_04669, T459_13264, T459_34536, T459_26729, T459_25065, T459_22001, T459_11931
PPR repeat family: T459_32941, T459_24292, T459_16157, T459_13630, T459_06168, T459_00452
PPR repeat, and Pentatricopeptide repeat: T459_29373, T459_35591, T459_35458, T459_35273, T459_35095, T459_34276, T459_34286, T459_33142, T459_32942, T459_32667, T459_30059, T459_31549, T459_27044, T459_27816, T459_28250, T459_21303, T459_22053, T459_18615, T459_19160, T459_20817, T459_15870, T459_15920, T459_16025, T459_16030, T459_16408, T459_16765, T459_16766, T459_17506, T459_17541, T459_13181, T459_09159, T459_02902
PPR repeat, and Pentatricopeptide repeat-containing protein At4g14850-like, plant: T459_35591, T459_35458, T459_34286, T459_33142, T459_32667, T459_30059, T459_31549, T459_27044, T459_27816, T459_28250, T459_21303, T459_18615, T459_19160, T459_20817, T459_15870, T459_15920, T459_16025, T459_16030, T459_16408, T459_16765, T459_16766, T459_13181, T459_09159, T459_02902
PPR repeat, and Pentatricopeptide repeat-containing protein At4g14850-like, plant: T459_35458, T459_34286, T459_32667, T459_30059, T459_31549, T459_27044, T459_27816, T459_28250, T459_21303, T459_18615, T459_15870, T459_15920, T459_16025, T459_16030, T459_16408, T459_16766, T459_09159, T459_02902
PPR repeat, and Pentatricopeptide repeat: T459_34286, T459_32667, T459_27044, T459_27816, T459_28250, T459_18615, T459_15870, T459_15920, T459_16025, T459_16030, T459_16766, T459_09159, T459_02902
PPR repeat: T459_34286, T459_28250, T459_18615, T459_16030, T459_09159, T459_02902
PPR repeat: T459_29373, T459_35095, T459_22053, T459_17506, T459_17541
Mixed, incl. E+ motif, and Pentatricopeptide repeat-containing protein BIR6-like: T459_01570, T459_22413, T459_26632, T459_29853, T459_34849, T459_13527, T459_19107, T459_20149, T459_16846, T459_14162, T459_12252, T459_12253, T459_12538, T459_07454, T459_06388, T459_00631, T459_02914
Mixed, incl. Pentatricopeptide repeat-containing protein BIR6-like, and Cytidine to uridine editing: T459_22413, T459_26632, T459_20149, T459_06388, T459_02914
Mixed, incl. E+ motif, and Chloroplast RNA modification: T459_01570, T459_29853, T459_19107, T459_12252, T459_12253, T459_12538, T459_07454, T459_00631
Mixed, incl. Pentacotripeptide-repeat region of PRORP, and Small MutS-related domain: T459_33850, T459_21316, T459_22917, T459_30291, T459_03229, T459_05917, T459_10896, T459_33379, T459_07410, T459_09609, T459_08744, T459_07528, T459_28897, T459_14290, T459_31704, T459_34928, T459_33961, T459_29028, T459_29168, T459_29437, T459_29832, T459_31416, T459_28636, T459_25498, T459_22523, T459_22870, T459_24134, T459_24128, T459_18941, T459_19284, T459_20003, T459_21063, T459_15819, T459_18358, T459_18385, T459_18463, T459_18576, T459_13660, T459_10418, T459_05030, T459_00697, T459_00771, T459_01056, T459_02042, T459_02885, T459_03758, T459_03841
Mixed, incl. Pentacotripeptide-repeat region of PRORP, and Small MutS-related domain: T459_33850, T459_21316, T459_22917, T459_30291, T459_10896, T459_33379, T459_09609, T459_08744, T459_07528, T459_28897, T459_14290, T459_34928, T459_33961, T459_29028, T459_29168, T459_29437, T459_31416, T459_25498, T459_19284, T459_20003, T459_21063, T459_15819, T459_18358, T459_18463, T459_13660, T459_05030, T459_00697, T459_00771, T459_01056, T459_02885, T459_03841
Mixed, incl. Smr domain, and Pentacotripeptide-repeat region of PRORP: T459_21316, T459_22917, T459_30291, T459_10896, T459_33379, T459_09609, T459_08744, T459_28897, T459_14290, T459_34928, T459_33961, T459_29028, T459_29437, T459_31416, T459_25498, T459_19284, T459_15819, T459_18358, T459_13660, T459_05030, T459_00697, T459_00771, T459_01056, T459_02885, T459_03841
Mixed, incl. Pentatricopeptide repeat-containing protein PPR5-like, and Pentatricopeptide repeat-containing protein THA8L-like: T459_21316, T459_30291, T459_10896, T459_33379, T459_09609, T459_28897, T459_14290, T459_33961, T459_31416, T459_19284, T459_05030, T459_00771, T459_01056
Mixed, incl. Pentatricopeptide repeat-containing protein PPR5-like, and Pentacotripeptide-repeat region of PRORP: T459_30291, T459_28897, T459_33961, T459_31416, T459_19284, T459_00771, T459_01056
Mixed, incl. Pentatricopeptide repeat-containing protein THA8L-like, and Pentatricopeptide repeat-containing protein PPR5-like: T459_21316, T459_10896, T459_33379, T459_09609, T459_14290, T459_05030
Mixed, incl. Smr domain, and BipA, domain V: T459_22917, T459_08744, T459_34928, T459_29028, T459_29437, T459_25498, T459_15819, T459_18358, T459_13660, T459_00697
Smr domain, and RNA stabilization: T459_34928, T459_25498, T459_18358, T459_13660, T459_00697
Mixed, incl. GPCR-chaperone, and Pentacotripeptide-repeat region of PRORP: T459_33850, T459_07528, T459_29168, T459_20003, T459_21063, T459_18463
Mostly uncharacterized, incl. Pentatricopeptide repeat-containing protein PPR5-like, and Pentatricopeptide repeat-containing protein At1g15510-like: T459_03229, T459_05917, T459_31704, T459_29832, T459_28636, T459_22523, T459_24134, T459_24128, T459_18941, T459_18385, T459_18576, T459_02042, T459_03758
Mixed, incl. Pentatricopeptide repeat-containing protein At1g15510-like, and Cytidine to uridine editing: T459_03229, T459_05917, T459_29832, T459_22523, T459_24134, T459_24128, T459_18385
Heat shock protein Hsp90 family, and Hsp90 protein binding: T459_31717, T459_32725, T459_03074, T459_32593, T459_29355, T459_30637, T459_02110, T459_34847, T459_13407, T459_34020, T459_31632, T459_29038, T459_28383, T459_24646, T459_26371, T459_26368, T459_23387, T459_23420, T459_23578, T459_24227, T459_15960, SGT1, T459_14570, T459_14658, T459_14699, T459_14907, T459_11601, T459_07453, T459_08310, T459_08645, T459_08984, T459_09269, Sgt1b, T459_10415, T459_04821, T459_06540, T459_06694, T459_01207, T459_02349, T459_02546, T459_03197
Hsp90 protein binding, and Hsp90 protein: T459_31717, T459_32725, T459_03074, T459_32593, T459_30637, T459_34847, T459_13407, T459_34020, T459_29038, T459_28383, T459_24646, T459_26371, T459_26368, T459_23387, T459_23578, T459_15960, SGT1, T459_14570, T459_14658, T459_14699, T459_14907, T459_07453, T459_08310, T459_08645, T459_08984, Sgt1b, T459_10415, T459_04821, T459_06540, T459_06694, T459_01207, T459_02349, T459_02546, T459_03197
